Pathway: Mismatch repair - Eggerthella lenta
KEGG pathway ele03430
Organism: Eggerthella lenta (Prokaryotes > Bacteria > Actinomycetota > Eggerthella)
Projected from a reference pathway through KEGG orthologs, so not all of it need apply to this organism.
Class: Genetic Information Processing > Replication and repair

DNA mismatch repair (MMR) is a highly conserved biological pathway that plays a key role in maintaining genomic stability. MMR corrects DNA mismatches generated during DNA replication, thereby preventing mutations from becoming permanent in dividing cells. MMR also suppresses homologous recombination and was recently shown to play a role in DNA damage signaling. Defects in MMR are associated with genome-wide instability, predisposition to certain types of cancer including HNPCC, resistance to certain chemotherapeutic agents, and abnormalities in meiosis and sterility in mammalian systems. The Escherichia coli MMR pathway has been extensively studied and is well characterized. In E. coli, the mismatch-activated MutS-MutL-ATP complex licenses MutH to incise the nearest unmethylated GATC sequence. UvrD and an exonuclease generate a gap. This gap is filled by pol III and DNA ligase. The GATC sites are then methylated by Dam. Several human MMR proteins have been identified based on their homology to E. coli MMR proteins. These include human homologs of MutS and MutL. Although E. coli MutS and MutL proteins are homodimers, human MutS and MutL homologs are heterodimers. The role of hemimethylated dGATC sites as a signal for strand discrimination is not conserved from E. coli to human. Human MMR is presumed to be nick-directed in vivo, and is thought to discriminate daughter and template strands using a strand-specific nick.

Genes:
  Elen_0950: UvrD/REP helicase [K03657; EC 5.6.2.4]
  Elen_1786: UvrD/REP helicase [K03657; EC 5.6.2.4]
  Elen_2835: Superfamily I DNA and RNA helicase-like protein [K03657; EC 5.6.2.4]
  Elen_1732: exodeoxyribonuclease VII, large subunit [K03601; EC 3.1.11.6]
  Elen_1731: Exonuclease VII small subunit [K03602; EC 3.1.11.6]
  Elen_2538: Exonuclease VII small subunit [K03602; EC 3.1.11.6]
  Elen_2721: single-stranded-DNA-specific exonuclease RecJ [K07462; EC 3.1.-.-]
  Elen_0023: single-strand binding protein [K03111]
  Elen_0830: single-strand binding protein [K03111]
  Elen_2604: single-strand binding protein [K03111]
  Elen_1050: DNA polymerase III, alpha subunit [K02337; EC 2.7.7.7]
  Elen_0003: DNA polymerase III, beta subunit [K02338; EC 2.7.7.7]
  Elen_0603: DNA polymerase III, subunits gamma and tau [K02343; EC 2.7.7.7]
  Elen_1655: DNA polymerase III, delta subunit [K02340; EC 2.7.7.7]
  Elen_1146: DNA polymerase III, delta prime subunit [K02341; EC 2.7.7.7]
  Elen_1633: Exonuclease RNase T and DNA polymerase III [K02342; EC 2.7.7.7]
  Elen_2205: DNA ligase, NAD-dependent [K01972; EC 6.5.1.2]
